A KEGG organism pathway
Organism: Aurantimicrobium minutum (Prokaryotes > Bacteria > Actinomycetota > Aurantimicrobium)
Projected from a reference pathway through KEGG orthologs, so not all of it need apply to this organism.
Only part of this genome's gene assignments is listed here.

## Genes
- AUMI_11010: 16S ribosomal RNA [K01977]
- AUMI_10240: large subunit ribosomal protein L1 [K02863]
- AUMI_10310: large subunit ribosomal protein L10 [K02864]
- AUMI_10230: large subunit ribosomal protein L11 [K02867]
- AUMI_111890: 50S ribosomal protein L13 [K02871]
- AUMI_111990: 50S ribosomal protein L15 [K02876]
- AUMI_17320: large subunit ribosomal protein L20 [K02887]
- AUMI_16470: large subunit ribosomal protein L21 [K02888]
- AUMI_19920: large subunit ribosomal protein L25 [K02897]
- AUMI_16460: large subunit ribosomal protein L27 [K02899]
- AUMI_112000: 50S ribosomal protein L30 [K02907]
- AUMI_16060: large subunit ribosomal protein L31 [K02909]
- AUMI_12280: large subunit ribosomal protein L32 [K02911]
- AUMI_17330: large subunit ribosomal protein L35 [K02916]
- AUMI_112030: 50S ribosomal protein L6 [K02933]
- AUMI_10320: large subunit ribosomal protein L7/L12 [K02935]
- AUMI_15610: small subunit ribosomal protein S1 [K02945]
- AUMI_18110: small subunit ribosomal protein S15 [K02956]
- AUMI_13350: small subunit ribosomal protein S16 [K02959]
- AUMI_112080: 30S ribosomal protein S17 [K02961]
- AUMI_18020: small subunit ribosomal protein S2 [K02967]
- AUMI_15170: small subunit ribosomal protein S4 [K02986]
- AUMI_112010: 30S ribosomal protein S5 [K02988]
- AUMI_112040: 30S ribosomal protein S8 [K02994]

Name of this pathway: Ribosome - Aurantimicrobium minutum
KEGG pathway amin03010
Class: Genetic Information Processing > Translation
